A KEGG organism pathway
Organism: Alicyclobacillus curvatus (Prokaryotes > Bacteria > Bacilli > Alicyclobacillus)
Derived from the reference map by orthology, which does not show that the pathway is active here.

## Reaction sequence 1
1. Tetrahydrofolate <=> 5,10-Methylenetetrahydrofolate. 5,10-Methylenetetrahydrofolate + Glycine + H2O <=> Tetrahydrofolate + L-Serine (R00945, EC 2.1.2.1). Catalysed by glycine hydroxymethyltransferase: JZ785_19680.
2. 5,10-Methylenetetrahydrofolate <=> 5,10-Methenyltetrahydrofolate. 5,10-Methylenetetrahydrofolate + NADP+ <=> 5,10-Methenyltetrahydrofolate + NADPH (R01220, EC 1.5.1.5). Catalysed by methylenetetrahydrofolate dehydrogenase (NADP+) / methenyltetrahydrofolate cyclohydrolase: JZ785_12475, JZ785_12915.
3. 5,10-Methenyltetrahydrofolate <=> 10-Formyltetrahydrofolate. 5,10-Methenyltetrahydrofolate + H2O <=> 10-Formyltetrahydrofolate + H+ (R01655, EC 3.5.4.9). Catalysed by methylenetetrahydrofolate dehydrogenase (NADP+) / methenyltetrahydrofolate cyclohydrolase: JZ785_12475, JZ785_12915.
4. 10-Formyltetrahydrofolate <=> Tetrahydrofolate. Tetrahydrofolate + Formate + ATP <=> ADP + Orthophosphate + 10-Formyltetrahydrofolate (R00943, EC 6.3.4.3). Catalysed by formate--tetrahydrofolate ligase: JZ785_17545.

## Further reactions
L-Methionine => S-Adenosyl-L-methionine. Orthophosphate + Diphosphate + S-Adenosyl-L-methionine <=> ATP + L-Methionine + H2O (R00177, EC 2.5.1.6). Catalysed by S-adenosylmethionine synthetase: JZ785_15615.
5-Methyltetrahydrofolate <=> Tetrahydrofolate. 5-Methyltetrahydrofolate + L-Homocysteine <=> Tetrahydrofolate + L-Methionine (R00946, EC 2.1.1.13). Catalysed by 5-methyltetrahydrofolate--homocysteine methyltransferase: metH (JZ785_19250); methionine synthase / methylenetetrahydrofolate reductase (NADH): JZ785_19255.
Tetrahydrofolate <=> 5,10-Methylenetetrahydrofolate. [Protein]-S8-aminomethyldihydrolipoyllysine + Tetrahydrofolate <=> Dihydrolipoylprotein + 5,10-Methylenetetrahydrofolate + Ammonia (R04125, EC 2.1.2.10). Catalysed by glycine cleavage system T protein (aminomethyltransferase): gcvT (JZ785_05450).
5,10-Methylenetetrahydrofolate => 5-Methyltetrahydrofolate. 5-Methyltetrahydrofolate + NAD+ <=> 5,10-Methylenetetrahydrofolate + NADH + H+ (R07168, EC 1.5.1.54). Catalysed by methionine synthase / methylenetetrahydrofolate reductase (NADH): JZ785_19255.
5,10-Methenyltetrahydrofolate => Folinic acid. Folinic acid <=> 5,10-Methenyltetrahydrofolate + H2O (R02300, EC 2.1.2.10). Catalysed by glycine cleavage system T protein (aminomethyltransferase): gcvT.
Folinic acid => 5,10-Methenyltetrahydrofolate. ATP + Folinic acid + H+ <=> ADP + Orthophosphate + 5,10-Methenyltetrahydrofolate (R02301, EC 6.3.3.2). Catalysed by 5-formyltetrahydrofolate cyclo-ligase: JZ785_23700.
5,10-Methenyltetrahydrofolate => Tetrahydrofolate. 5'-Phosphoribosylglycinamide + 5,10-Methenyltetrahydrofolate + H2O <=> 5'-Phosphoribosyl-N-formylglycinamide + Tetrahydrofolate (R04326, EC 2.1.2.2). Catalysed by phosphoribosylglycinamide formyltransferase 1: purN (JZ785_23815).
10-Formyltetrahydrofolate <=> Tetrahydrofolate. 10-Formyltetrahydrofolate + 5'-Phosphoribosylglycinamide <=> Tetrahydrofolate + 5'-Phosphoribosyl-N-formylglycinamide (R04325, EC 2.1.2.2). Catalysed by phosphoribosylglycinamide formyltransferase 1: purN.
10-Formyltetrahydrofolate <=> Tetrahydrofolate. 10-Formyltetrahydrofolate + 1-(5'-Phosphoribosyl)-5-amino-4-imidazolecarboxamide <=> Tetrahydrofolate + 1-(5'-Phosphoribosyl)-5-formamido-4-imidazolecarboxamide (R04560, EC 2.1.2.3). Catalysed by phosphoribosylaminoimidazolecarboxamide formyltransferase / IMP cyclohydrolase: purH (JZ785_23820).

## Other genes on the map
gcvPA (JZ785_05455): aminomethyl-transferring glycine dehydrogenase subunit GcvPA [K00282; EC 1.4.4.2]
gcvPB (JZ785_05460): aminomethyl-transferring glycine dehydrogenase subunit GcvPB [K00283; EC 1.4.4.2]
lpdA (JZ785_05785): dihydrolipoyl dehydrogenase [K00382; EC 1.8.1.4]
lpdA (JZ785_15055): dihydrolipoyl dehydrogenase [K00382; EC 1.8.1.4]
gcvH (JZ785_06150): glycine cleavage system protein GcvH [K02437]

Name of this pathway: One carbon pool by folate - Alicyclobacillus curvatus
KEGG pathway acur00670
Class: Metabolism > Metabolism of cofactors and vitamins

## Modules complete in this genome
C1-unit interconversion, prokaryotes (M00140)
Glycine cleavage system (M00621)
